Organism: candidate division MSBL1 archaeon SCGC-AAA259B11. Proteins placed by automatic annotation (unreviewed entries).

Member: GTP-dependent dephospho-CoA kinase (EC 2.7.1.237). Genes: AKJ61_03790 (A0A133U490)
  3'-dephospho-CoA + GTP = GDP + CoA + H(+) [RHEA:61156]
Member: 2-dehydropantoate 2-reductase (EC 1.1.1.169). Genes: AKJ61_01800 (A0A133U6Z3)
  (R)-pantoate + NAD(+) = 2-dehydropantoate + NADH + H(+) [RHEA:61292]
  (R)-pantoate + NADP(+) = 2-dehydropantoate + NADPH + H(+) [RHEA:16233]

Pathway: coenzyme A biosynthesis (cofactor biosynthesis) in candidate division MSBL1 archaeon SCGC-AAA259B11.
